EMBL GEMs Salsuginibacillus kocurii DSM 18087: Aromatic Compound degradation
Organism: Salsuginibacillus kocurii DSM 18087
3 reactions and 2 genes.
The model file names no subsystems; reactions are grouped by the subsystem or pathway that their identifiers have in BiGG, VMH, KEGG or MetaCyc, so a group may be only a fragment of its pathway.

1. Benzyl alcohol dehydrogenase, EC 1.1.1.90
   NAD+ + Benzyl alcohol <-> H+ + NADH + Benzaldehyde  (cytosol)
   Genes: WP_018923646.1

2. Benzaldehyde dehydrogenase, EC 1.2.1.29
   H2O + NAD+ + Benzaldehyde -> 2 H+ + NADH + Benzoate  (cytosol)
   Genes: WP_018924100.1

3. VNDH 2, EC 1.2.1.64
   H2O + NAD+ + 4-Hydroxybenzaldehyde -> 4-Hydroxybenzoate + 2 H+ + NADH  (cytosol)
   Genes: WP_018924100.1

Genes: WP_018923646.1, WP_018924100.1